FAD biosynthesis in Spongiivirga citrea

Class: Cofactor biosynthesis. Proteins placed by automatic annotation (unreviewed entries).

Sub-pathway: FAD from FMN
Step 1 of 1: FAD synthase (EC 2.7.7.2); riboflavin kinase (EC 2.7.1.26). Genes: GWK10_12325 (A0A6M0CM15)
  FMN + ATP + H(+) = FAD + diphosphate [RHEA:17237]
  riboflavin + ATP = FMN + ADP + H(+) [RHEA:14357]
